# Solute transport > primary active transport > V-type ATPase complex > peripheral V1 subcomplex > subunit G

Organism: Populus trichocarpa
Source: MapMan bin assignment (PLAZA 5.0)

Genes assigned to this bin (5):
- LOC7468415 (V-type proton ATPase subunit G 1)
- LOC7467409 (V-type proton ATPase subunit G3)
- Potri.019G133701
- LOC7457870 (V-type proton ATPase subunit G 1)
- LOC18104413 (V-type proton ATPase subunit G)

Identifier: 24.1.1.2.7
Parent bin: Solute transport > primary active transport > V-type ATPase complex > peripheral V1 subcomplex
